L-valine biosynthesis in Staphylococcus pseudintermedius

Class: Amino-acid biosynthesis. Proteins placed by automatic annotation (unreviewed entries).

Sub-pathway: L-valine from pyruvate
Step 1 of 4: acetolactate synthase (EC 2.2.1.6). Genes: ilvN (EGV54_05620, A0A166RCH5), ilvB (EGV54_05615, A0A3D8ZEN9)
  2 pyruvate + H(+) = (2S)-2-acetolactate + CO2 [RHEA:25249]
Step 2 of 4: ketol-acid reductoisomerase (NADP(+)) (EC 1.1.1.86); ketol-acid reductoisomerase [NAD(P)(+)] (EC 1.1.1.383). Genes: ilvC (EGV54_05625, A0A3D8ZE07)
  (2R)-2,3-dihydroxy-3-methylbutanoate + NADP(+) = (2S)-2-acetolactate + NADPH + H(+) [RHEA:22068]
  (2R,3R)-2,3-dihydroxy-3-methylpentanoate + NADP(+) = (S)-2-ethyl-2-hydroxy-3-oxobutanoate + NADPH + H(+) [RHEA:13493]
Step 3 of 4: dihydroxy-acid dehydratase (EC 4.2.1.9). Genes: ilvD (EGV54_05610, A0A2A4EGG8)
  (2R,3R)-2,3-dihydroxy-3-methylpentanoate = (S)-3-methyl-2-oxopentanoate + H2O [RHEA:27694]
  (2R)-2,3-dihydroxy-3-methylbutanoate = 3-methyl-2-oxobutanoate + H2O [RHEA:24809]
Step 4 of 4: branched-chain-amino-acid transaminase (EC 2.6.1.42). Genes: EGV54_09010 (A0A166QXB9)
  L-valine + 2-oxoglutarate = 3-methyl-2-oxobutanoate + L-glutamate [RHEA:24813]
  L-leucine + 2-oxoglutarate = 4-methyl-2-oxopentanoate + L-glutamate [RHEA:18321]
  L-isoleucine + 2-oxoglutarate = (S)-3-methyl-2-oxopentanoate + L-glutamate [RHEA:24801]
